Organism: Agrobacterium bohemicum. Proteins placed by automatic annotation (unreviewed entries).

Sub-pathway: (S)-malate from isocitrate
Step 2 of 2: malate synthase (EC 2.3.3.9). Genes: glcB (ATO67_13600, A0A135NY11), glcB (ATO67_07460, A0A135P2D4)
  glyoxylate + acetyl-CoA + H2O = (S)-malate + CoA + H(+) [RHEA:18181]

Pathway: glyoxylate cycle (carbohydrate metabolism) in Agrobacterium bohemicum.
